Organism: endosymbiont of Riftia pachyptila (vent Ph05). Proteins placed by automatic annotation (unreviewed entries).

Member: thymidylate synthase (EC 2.1.1.45). Genes: thyA (Rifp1Sym_ac00430, G2D9H2)
  dUMP + (6R)-5,10-methylene-5,6,7,8-tetrahydrofolate = 7,8-dihydrofolate + dTMP [RHEA:12104]

Pathway: dTTP biosynthesis (pyrimidine metabolism) in endosymbiont of Riftia pachyptila (vent Ph05).
